Glycine biosynthesis in Segatella baroniae B14

Class: Amino-acid biosynthesis. Proteins placed by automatic annotation (unreviewed entries).

Sub-pathway: glycine from L-serine
Step 1 of 1: glycine hydroxymethyltransferase (EC 2.1.2.1). Genes: glyA (PBR_2170, D8DWU2)
  (6R)-5,10-methylene-5,6,7,8-tetrahydrofolate + glycine + H2O = (6S)-5,6,7,8-tetrahydrofolate + L-serine [RHEA:15481]
